Organism: Tarenaya hassleriana
Source: SpiderflowerCyc enzyme list, placed on PMN pathways by enzyme name (computationally predicted pathway/genome database)

Steps:
1. (2E,6E)-farnesyl diphosphate + 3 3-methylbut-3-en-1-yl diphosphate => all-trans-hexaprenyl diphosphate + 3 diphosphate (EC 2.5.1.83)
   enzyme: hexaprenyl-diphosphate synthase, encoded by LOC104812299, LOC104813987, LOC104822586

Genes (3): LOC104812299, LOC104813987, LOC104822586

Pathway name: hexaprenyl diphosphate biosynthesis

Identifier: HEXPPSYN-PWY
Pathway class: All-trans Polyprenyl Diphosphate Biosynthesis
Linked pathways: (2E,6E)-farnesyl diphosphate -> trans, trans-farnesyl diphosphate biosynthesis -> superpathway of ergosterol biosynthesis I; all-trans-hexaprenyl diphosphate -> ubiquinol-6 biosynthesis from 4-hydroxybenzoate (eukaryotic) -> ubiquinol-6 biosynthesis from 4-aminobenzoate (yeast)
Evidence in the reference record: computational

Summary (from the reference record of this pathway):
In this pathway multiple units of isopentenyl diphosphate (IPP) undergo a series of polymerizations to form a polyisoprenoid chain.

The sequential addition of isoprenyl units to (2E,6E)-farnesyl diphosphate is performed by polyprenyl diphosphate synthase enzymes such as the Escherichia coli enzyme octaprenyl diphosphate synthase.

Additional isoprenoid units are added to a maximal length that is determined by the specific enzyme. Most organisms generate polyprenyl chains of predominantly one length. Once completed, the polyprenyl chain is incorporated into other molecules, such as quinones. The enzyme that attaches the polyprenyl chain to the quinone precursor molecule does not have a preference towards a particular length. Thus, the length of the polyprenyl chain in the mature quinone molecule is determined by the predominant polyprenyl diphosphate synthase enzyme of the organism.

In most organisms there is one type of a predominant quinone, with a specific polyprenyl chain length. However, most organisms also have minor amounts of quinones with a different polyprenyl chain length. Quinones that contain a chain of 6 isoprenyl units are not common in bacteria, although they are quite common in yeast. Among the bacteria whose primary quinone contains a 6-isoprenyl chain are members of the Gram-negative genera Helicobacter pylori [PMID 8674971], Capnocytophaga and Desulfovibrio, as well as some members of the Gram-positive genus Staphylococcus. For a review detailing the polyprenyl chain length distribution in different bacteria, see [PMID 7022156].

In Saccharomyces cerevisiae the initial addition of two isoprenyl units to form (2E,6E)-farnesyl diphosphate is catalyzed by farnesyl diphosphate synthase, encoded by FPP1. An additional unit is added by farnesyltranstransferase (encoded by BTS1), resulting in formation of geranylgeranyl diphosphate. The last enzyme in this pathway is hexaprenyl diphosphate synthase (encoded by COQ1), which adds additional isoprenoid units to a maximal length of 6 units. When yeast COQ1 mutants are complemented with homologs from other organisms, ubiquinone biosynthesis is restored, but the tail lenghth of the quinone depends on the source of the enzyme [PMID 9324242].
